L-arginine biosynthesis in Ornatilinea apprima

Class: Amino-acid biosynthesis. Proteins placed by automatic annotation (unreviewed entries).

Sub-pathway: L-arginine from L-ornithine and carbamoyl phosphate
Step 2 of 3: argininosuccinate synthase (EC 6.3.4.5). Genes: argG (ADN00_06700, A0A0N8GNL2), argG (ADN00_14410, A0A0P6WU20)
  L-citrulline + L-aspartate + ATP = 2-(N(omega)-L-arginino)succinate + AMP + diphosphate + H(+) [RHEA:10932]
Step 3 of 3: argininosuccinate lyase (EC 4.3.2.1). Genes: argH (ADN00_14415, A0A0P6WU46)
  2-(N(omega)-L-arginino)succinate = fumarate + L-arginine [RHEA:24020]
